Cytochrome P450 2A6 (Cytochrome P450 2A3, Cyp2a3, UniProt P20812)

Organism: Rattus norvegicus
EC: 1.14.14.1

Function:
Cytochromes P450 are a group of heme-thiolate monooxygenases. In liver microsomes, this enzyme is involved in an NADPH-dependent electron transport pathway. It oxidizes a variety of structurally unrelated compounds, including steroids, fatty acids, and xenobiotics.

Reactions catalysed:
Paraxanthine + Oxygen + Water => 1,7-Dimethyluric acid + Hydrogen peroxide